Organism: Sequoiadendron giganteum
Source: MapMan bin assignment (PLAZA 5.0)

Genes assigned to this bin (3):
- SEGI_03870
- SEGI_00038
- SEGI_30667

MapMan bin: RNA biosynthesis > RNA polymerase II-dependent transcription > transcription co-activation > MEDIATOR complex > tail module > component MED16
Identifier: 15.3.4.4.3.6
Parent bin: RNA biosynthesis > RNA polymerase II-dependent transcription > transcription co-activation > MEDIATOR complex > tail module
